A KEGG organism pathway
Organism: Rhizobium johnstonii (Prokaryotes > Bacteria > Alphaproteobacteria > Rhizobium)
Derived from the reference map by orthology, which does not show that the pathway is active here.

[Reactions]
- 1D-myo-Inositol 3-phosphate => myo-Inositol. 1D-myo-Inositol 3-phosphate + H2O <=> myo-Inositol + Orthophosphate (R01187, EC 3.1.3.25). Catalysed by myo-inositol-1(or 4)-monophosphatase: suhB (RL4025), RL2621, pRL90217, pRL90264, RL0900.
- Inositol 1-phosphate => myo-Inositol. Inositol 1-phosphate + H2O <=> myo-Inositol + Orthophosphate (R01185, EC 3.1.3.25). Catalysed by myo-inositol-1(or 4)-monophosphatase: suhB, RL2621, pRL90217, pRL90264, RL0900.
- myo-Inositol <=> 2,4,6/3,5-Pentahydroxycyclohexanone. myo-Inositol + NAD+ <=> 2,4,6/3,5-Pentahydroxycyclohexanone + NADH + H+ (R01183, EC 1.1.1.18). Catalysed by myo-inositol 2-dehydrogenase / D-chiro-inositol 1-dehydrogenase: idhA (RL3622).
- 2,4,6/3,5-Pentahydroxycyclohexanone <=> 3D-3,5/4-Trihydroxycyclohexane-1,2-dione. 2,4,6/3,5-Pentahydroxycyclohexanone <=> 3D-3,5/4-Trihydroxycyclohexane-1,2-dione + H2O (R02782, EC 4.2.1.44). Catalysed by inosose dehydratase: RL1416, mocC (RL1493).
- 3D-3,5/4-Trihydroxycyclohexane-1,2-dione => 5-Deoxy-D-glucuronate. 3D-3,5/4-Trihydroxycyclohexane-1,2-dione + H2O <=> 5-Deoxy-D-glucuronate (R08603, EC 3.7.1.22). Catalysed by 3D-(3,5/4)-trihydroxycyclohexane-1,2-dione acylhydrolase (decyclizing): iolD (RL1494).
- 5-Deoxy-D-glucuronate <=> 2-Deoxy-5-keto-D-gluconic acid (R08503, EC 5.3.1.30). Catalysed by 5-deoxy-glucuronate isomerase: iolB (RL1492), pRL100281.
- 2-Deoxy-5-keto-D-gluconic acid => 2-Deoxy-5-keto-D-gluconic acid 6-phosphate. 2-Deoxy-5-keto-D-gluconic acid + ATP <=> 2-Deoxy-5-keto-D-gluconic acid 6-phosphate + ADP (R05661, EC 2.7.1.92). Catalysed by 5-dehydro-2-deoxygluconokinase: iolC (RL1495).
- 3-Oxopropanoate => Acetyl-CoA. 3-Oxopropanoate + CoA + NAD+ <=> Acetyl-CoA + CO2 + NADH + H+ (R00705, EC 1.2.1.18, 1.2.1.27). Catalysed by malonate-semialdehyde dehydrogenase (acetylating) / methylmalonate-semialdehyde dehydrogenase: iolA (RL0776).
- 3-Oxopropanoate => Acetyl-CoA. 3-Oxopropanoate + CoA + NADP+ <=> Acetyl-CoA + CO2 + NADPH + H+ (R00706, EC 1.2.1.18). Catalysed by malonate-semialdehyde dehydrogenase (acetylating) / methylmalonate-semialdehyde dehydrogenase: iolA.
- Glycerone phosphate => D-Glyceraldehyde 3-phosphate. D-Glyceraldehyde 3-phosphate <=> Glycerone phosphate (R01015, EC 5.3.1.1). Catalysed by triosephosphate isomerase (TIM): tpiA (RL2513).
- myo-Inositol 4-phosphate => myo-Inositol. myo-Inositol 4-phosphate + H2O <=> myo-Inositol + Orthophosphate (R01186, EC 3.1.3.25). Catalysed by myo-inositol-1(or 4)-monophosphatase: suhB, RL2621, pRL90217, pRL90264, RL0900.
- 1D-chiro-Inositol <=> 1-Keto-D-chiro-inositol. 1D-chiro-Inositol + NAD+ <=> 1-Keto-D-chiro-inositol + NADH + H+ (R09951, EC 1.1.1.369). Catalysed by myo-inositol 2-dehydrogenase / D-chiro-inositol 1-dehydrogenase: idhA.
- 1-Keto-D-chiro-inositol <=> 2,4,6/3,5-Pentahydroxycyclohexanone (R09952, EC 5.3.99.11). Catalysed by 2-keto-myo-inositol isomerase: pRL110624.

Name of this pathway: Inositol phosphate metabolism - Rhizobium johnstonii
KEGG pathway rle00562
Class: Metabolism > Carbohydrate metabolism
